Molybdopterin biosynthesis in Azospirillum oryzae

Class: Cofactor biosynthesis. Proteins placed by automatic annotation (unreviewed entries).

Member: molybdopterin synthase (EC 2.8.1.12). Genes: moaE (HUE56_16820, A0A6N1AJT9)
  2 [molybdopterin-synthase sulfur-carrier protein]-C-terminal-Gly-aminoethanethioate + cyclic pyranopterin phosphate + H2O = molybdopterin + 2 [molybdopterin-synthase sulfur-carrier protein]-C-terminal Gly-Gly + 2 H(+) [RHEA:26333]
Member: molybdopterin adenylyltransferase (EC 2.7.7.75). Genes: mog (HUE56_28575, A0A6N1B4Y9)
  molybdopterin + ATP + H(+) = adenylyl-molybdopterin + diphosphate [RHEA:31331]
Member: molybdopterin molybdotransferase (EC 2.10.1.1). Genes: HUE56_12555 (A0A6N1AHS1), HUE56_16810 (A0A6N1AKM7), HUE56_18725 (A0A6N1ALK8), HUE56_12550 (A0A6N1AQB1), HUE56_18155 (A0A6N1AWK8)
  adenylyl-molybdopterin + molybdate = Mo-molybdopterin + AMP + H(+) [RHEA:35047]
Member: GTP 3',8-cyclase (EC 4.1.99.22). Genes: moaA (HUE56_20145, A0A6N1ATT9)
  GTP + AH2 + S-adenosyl-L-methionine = (8S)-3',8-cyclo-7,8-dihydroguanosine 5'-triphosphate + 5'-deoxyadenosine + L-methionine + A + H(+) [RHEA:49576]
Member: cyclic pyranopterin monophosphate synthase (EC 4.6.1.17). Genes: moaC (HUE56_18150, A0A6N1AKU5)
  (8S)-3',8-cyclo-7,8-dihydroguanosine 5'-triphosphate = cyclic pyranopterin phosphate + diphosphate [RHEA:49580]
Other members. Genes: moaB (HUE56_24235, A0A6N1AQH7), moaD (HUE56_16815, A0A6N1ASA1)
